Organism: Phyllostachys edulis
Source: MapMan bin assignment (PLAZA 5.0)

Genes assigned to this bin (1):
- PH02Gene25303

MapMan bin: RNA biosynthesis > RNA polymerase II-dependent transcription > transcription co-activation > MEDIATOR complex > head module > component MED28
Identifier: 15.3.4.4.1.9
Parent bin: RNA biosynthesis > RNA polymerase II-dependent transcription > transcription co-activation > MEDIATOR complex > head module
